siroheme biosynthesis

Organism: Eutrema salsugineum
Source: EsalsugineumCyc enzyme list, placed on PMN pathways by enzyme name (computationally predicted pathway/genome database)

Reactions in order:
1. S-adenosyl-L-methionine + uroporphyrinogen-III => H+ + S-adenosyl-L-homocysteine + precorrin-1 (EC 2.1.1.107; UROPORIIIMETHYLTRANSA-RXN)
   enzyme: S-adenosyl-L-methionine:uroporphyrinogen-III C-methyltransferase, encoded by THHALV10027799M.G
2. S-adenosyl-L-methionine + precorrin-1 => S-adenosyl-L-homocysteine + precorrin-2 (EC 2.1.1.107; RXN-8675)
   enzyme: S-adenosyl-L-methionine:precorrin-1 C-methyltransferase, encoded by THHALV10027799M.G
3. precorrin-2 + NAD+ => 2 H+ + sirohydrochlorin + NADH (EC 1.3.1.76; DIMETHUROPORDEHYDROG-RXN)
   no enzyme is linked to this step in the database
4. sirohydrochlorin + Fe2+ => 2 H+ + siroheme (EC 4.99.1.4; SIROHEME-FERROCHELAT-RXN)
   enzyme: sirohydrochlorin ferrochelatase, encoded by THHALV10011756M.G

Genes (2): THHALV10027799M.G, THHALV10011756M.G

Identifier: PWY-5194
Pathway class: Porphyrin Compound Biosynthesis
Linked pathways: uroporphyrinogen-III -> tetrapyrrole biosynthesis I (from glutamate)
Evidence in the reference record: experimental

Summary (from the reference record of this pathway):
General background: Siroheme is an iron-containing isobacteriochlorin, a modified tetrapyrrole similar in structure to both heme and chlorophyll that was discovered in 1973 [PMID 4583265]. Siroheme is covalently coupled to an iron-sulfur cluster ([FeS]) to form an electronically integrated metallo-cofactor for delivering electrons to substrate. Siroheme biosynthesis starts by the same route as other tetrapyrroles (see tetrapyrrole biosynthesis I (from glutamate)) and branches out on the intermediate uroporphyrinogen-III. Methylation of uroporphyrinogen-III directs it toward siroheme biosynthesis (this pathway), a heme-like prosthetic group that is found in only two but indispensable plant enzymes, sulfite and nitrite reductases [PMID 9006913]. On the other side decarboxylation of uroporphyrinogen-III results in chlorophyllide a biosynthesis I (aerobic, light-dependent) [PMID 14633982] and/or heme biosynthesis II (anaerobic) [PMID 17416636]. About the pathway: For siroheme synthesis, methylation occurs at positions 2 and 7, forming dihydrosirohydrochlorin (also known as precorrin-2) [PMID 8953249] [PMID 9006913]. The enzyme that catalyzes this reaction(s), uroporphyrin III methyltransferase, requires S-adenosyl-L-methionine as a methyl donor, and has been located in the chloroplast which coincides with the localization of other tetrapyrrole biosynthetic enzymes as well as sulfite and nitrite reductase, for which siroheme constitutes a prosthetic group. For instance, through nitrate metabolism many diverse responses at the mRNA level in Arabidopsis thaliana have been demonstrated to occur that involve various enzymes of essential metabolic and signaling pathways [PMID 10948265]. In contrast to the trifunctional counterpart enzyme in bacteria the corresponding steps in plants are catalyzed by single enzymes [PMID 9006913]. The second step of the three step pathway to siroheme, the oxidation of precorrin-2 to sirohydrochlorin is catalyzed by precorrin-2 dehydrogenase, an enzyme that has not yet been characterized in plants. The final step, the chalation of ferrous iron to sirohydrochlorin forming siroheme is catalyzed by sirohydrochlorin ferrochelatase possessing an integral Fe-S center which has been discussed as indication to the close association with the metabolism of sulfur and iron [PMID 15545265].
